Organism: Zea mays
Source: MapMan bin assignment (MapMan store resource 537)

Transcription factor (3):
Zm00001d031515 LOC541747 Zm00001d002750

Regulatory protein (2):
- LOC100286013 (zinc finger protein ZAT3)
- LOC103645108 (zinc finger protein ZAT3)

Regulatory protein (1):
- LOC103632633 (uncharacterized LOC103632633)

MapMan bin: Plant reproduction > gametogenesis > male gametophyt
Identifier: 28.2.2
Parent bin: Plant reproduction > gametogenesis
Child terms with annotated genes: Plant reproduction > gametogenesis > male gametophyt > transcription factor (DUO1) (3); Plant reproduction > gametogenesis > male gametophyt > regulatory protein (DAZ) (2); Plant reproduction > gametogenesis > male gametophyt > regulatory protein (DUO3) (1)
